Organism: Hoylesella loescheii DSM 19665 = JCM 12249 = ATCC 15930. Proteins placed by automatic annotation (unreviewed entries).

Member: coproporphyrinogen III oxidase (coproporphyrin-forming) (EC 1.3.3.15). Genes: HMPREF1991_01318 (A0A069QIE5)
  coproporphyrinogen III + 3 O2 = coproporphyrin III + 3 H2O2 [RHEA:43436]

Pathway: protoheme biosynthesis (porphyrin-containing compound metabolism) in Hoylesella loescheii DSM 19665 = JCM 12249 = ATCC 15930.
